# Glyoxylate and dicarboxylate metabolism - Nocardia farcinica IFM 10152
KEGG pathway nfa00630
Organism: Nocardia farcinica IFM 10152 (Prokaryotes > Bacteria > Actinomycetota > Nocardia)
Derived from the reference map by orthology, which does not show that the pathway is active here.
Class: Metabolism > Carbohydrate metabolism

[Glyoxylate cycle (module M00012, complete in this genome)]
1. Acetyl-CoA + Oxaloacetate <=> Citrate. Citrate + CoA <=> Acetyl-CoA + H2O + Oxaloacetate (R00351, EC 2.3.3.1). Catalysed by citrate synthase: gltA (NFA_6580), NFA_6610.
2. Citrate <=> cis-Aconitate. Citrate <=> cis-Aconitate + H2O (R01325, EC 4.2.1.3). Catalysed by aconitate hydratase: acn (NFA_34830).
3. cis-Aconitate <=> Isocitrate. Isocitrate <=> cis-Aconitate + H2O (R01900, EC 4.2.1.3). Catalysed by aconitate hydratase: acn.
4. Isocitrate => Glyoxylate. Isocitrate <=> Succinate + Glyoxylate (R00479, EC 4.1.3.1). Catalysed by isocitrate/methylisocitrate lyase: aceA (NFA_52300).
5. Acetyl-CoA + Glyoxylate <=> (S)-Malate. (S)-Malate + CoA <=> Acetyl-CoA + H2O + Glyoxylate (R00472, EC 2.3.3.9). Catalysed by malate synthase: glcB (NFA_25030).
6. (S)-Malate <=> Oxaloacetate. (S)-Malate + NAD+ <=> Oxaloacetate + NADH + H+ (R00342, EC 1.1.1.37). Catalysed by malate dehydrogenase: mdh (NFA_36620).

[Propanoyl-CoA metabolism, propanoyl-CoA => succinyl-CoA (module M00741, complete in this genome)]
1. Propanoyl-CoA => (S)-Methylmalonyl-CoA. ATP + Propanoyl-CoA + HCO3- <=> ADP + Orthophosphate + (S)-Methylmalonyl-CoA (R01859, EC 6.4.1.3). Catalysed by acetyl-CoA/propionyl-CoA/long-chain acyl-CoA carboxylase, biotin carboxylase, biotin carboxyl carrier protein: NFA_9890; acetyl-CoA/propionyl-CoA carboxylase carboxyl transferase subunit: NFA_16180; propionyl-CoA/long-chain acyl-CoA carboxylase carboxyl transferase subunit: NFA_9940; acyl-CoA carboxylase epsilon subunit: NFA_9930.
2. (S)-Methylmalonyl-CoA => (R)-Methylmalonyl-CoA. (R)-Methylmalonyl-CoA <=> (S)-Methylmalonyl-CoA (R02765, EC 5.1.99.1). Catalysed by methylmalonyl-CoA/ethylmalonyl-CoA epimerase: NFA_10740.
3. (R)-Methylmalonyl-CoA <=> Succinyl-CoA (R00833, EC 5.4.99.2). Catalysed by methylmalonyl-CoA mutase: NFA_34660, NFA_34670.

[Further reactions]
- Acetyl-CoA => Acetoacetyl-CoA. 2 Acetyl-CoA <=> CoA + Acetoacetyl-CoA (R00238, EC 2.3.1.9). Catalysed by acetyl-CoA C-acetyltransferase: fadA4 (NFA_10750), fadA (NFA_2850), fadA6 (NFA_34130), fadA10 (NFA_48350), NFA_5210, NFA_54450, fadA11 (NFA_54600).
- (R)-3-Hydroxybutanoyl-CoA => Crotonoyl-CoA. (R)-3-Hydroxybutanoyl-CoA <=> Crotonoyl-CoA + H2O (R03027, EC 4.2.1.55). Catalysed by 3-hydroxybutyryl-CoA dehydratase: NFA_24060.
- (2S)-Ethylmalonyl-CoA <=> (2R)-Ethylmalonyl-CoA (R09979, EC 5.1.99.1). Catalysed by methylmalonyl-CoA/ethylmalonyl-CoA epimerase: NFA_10740.
- 2-Phosphoglycolate => Glycolate. 2-Phosphoglycolate + H2O <=> Glycolate + Orthophosphate (R01334, EC 3.1.3.18). Catalysed by phosphoglycolate phosphatase: NFA_26900, NFA_43740.
- Glycolate + Oxygen <=> Glyoxylate + Hydrogen peroxide (R00475, EC 1.1.3.15). Catalysed by glycolate dehydrogenase FAD-linked subunit: NFA_10070.
- Hydrogen peroxide => Oxygen. 2 Hydrogen peroxide <=> Oxygen + 2 H2O (R00009, EC 1.11.1.6). Catalysed by catalase: katB (NFA_27070), katC (NFA_55390).
- Glyoxylate + L-Glutamate => 2-Oxoglutarate + Glycine. Glycine + 2-Oxoglutarate <=> Glyoxylate + L-Glutamate (R00372, EC 2.6.1.-). Catalysed by 2-aminoadipate transaminase: NFA_9700.
- Glyoxylate => Glycine. L-Alanine + Glyoxylate <=> Pyruvate + Glycine (R00369, EC 2.6.1.-). Catalysed by 2-aminoadipate transaminase: NFA_9700.
- Glycine => L-Serine. 5,10-Methylenetetrahydrofolate + Glycine + H2O <=> Tetrahydrofolate + L-Serine (R00945, EC 2.1.2.1). Catalysed by glycine hydroxymethyltransferase: glyA (NFA_48130).
- Glycine => Ammonia. Glycine + Tetrahydrofolate + NAD+ <=> 5,10-Methylenetetrahydrofolate + Ammonia + CO2 + NADH + H+ (R01221, EC 1.4.1.27). Catalysed by glycine cleavage system P protein (glycine dehydrogenase): gcvP (NFA_24900); dihydrolipoyl dehydrogenase: NFA_52650; glycine cleavage system T protein (aminomethyltransferase): gcvT (NFA_16960); glycine cleavage system H protein: gcvH (NFA_24850).
- 2-Oxoglutarate + Glyoxylate => 2-Hydroxy-3-oxoadipate. 2-Hydroxy-3-oxoadipate + CO2 <=> 2-Oxoglutarate + Glyoxylate (R00474, EC 2.2.1.5). Catalysed by multifunctional 2-oxoglutarate metabolism enzyme: sucA (NFA_46950).
- Glycolate => Glyoxylate. Glycolate + Acceptor <=> Glyoxylate + Reduced acceptor (R00476, EC 1.1.99.14). Catalysed by glycolate dehydrogenase FAD-linked subunit: NFA_10070.
- L-Glutamate => L-Glutamine. ATP + L-Glutamate + Ammonia <=> ADP + Orthophosphate + L-Glutamine (R00253, EC 6.3.1.2). Catalysed by glutamine synthetase: glnA (NFA_16600), glnA2 (NFA_16670), glnA3 (NFA_21040).
- D-Glycerate => 2-Phospho-D-glycerate. D-Glycerate + ATP <=> 2-Phospho-D-glycerate + ADP (R08572, EC 2.7.1.165). Catalysed by glycerate 2-kinase: NFA_27590, NFA_55070.
- Acetate => Acetyl-CoA. ATP + Acetate + CoA <=> AMP + Diphosphate + Acetyl-CoA (R00235, EC 6.2.1.1). Catalysed by acetyl-CoA synthetase: NFA_17920, NFA_24050, NFA_3550, NFA_41510.
- N-Formylderivatives => Formate. 10-Formyltetrahydrofolate + H2O <=> Formate + Tetrahydrofolate (R00944, EC 3.5.1.10). Catalysed by formyltetrahydrofolate deformylase: purU (NFA_52050).

[Compounds on the reference map, across all species]
Oxygen; CO2; Ammonia; Pyruvate; Acetyl-CoA; L-Glutamate; 2-Oxoglutarate; Hydrogen peroxide; Acetate; Oxaloacetate; Glycine; Succinate; Glyoxylate; Formate; L-Glutamine; L-Serine; Succinyl-CoA; Propanoyl-CoA; Glycerone phosphate; Butanoyl-CoA; (S)-Malate; Citrate; Glycolate; Hydroxypyruvate; 3-Phospho-D-glycerate; Oxalate; D-Glycerate; Glycolaldehyde; Isocitrate; Oxalyl-CoA; Acetoacetyl-CoA; cis-Aconitate; meso-Tartaric acid; 2-Phospho-D-glycerate; (S)-Methylmalonyl-CoA; Formyl-CoA; Crotonoyl-CoA; Pentanoyl-CoA; (R,R)-Tartaric acid; Dihydroxyfumarate; 2-Phosphoglycolate; 4-Hydroxy-2-oxoglutarate; 2-Hydroxy-3-oxopropanoate; D-Ribulose 1,5-bisphosphate; (R)-Methylmalonyl-CoA; Ethylene glycol; Mesaconate; 3-Ethylmalate; 3-Oxalomalate; 3-Propylmalate; Formyl phosphate; 2-Hydroxy-3-oxoadipate; 2-Hydroxy-3-oxosuccinate; trans-2,3-Epoxysuccinate; (R)-3-Hydroxybutanoyl-CoA; L-threo-3-Methylaspartate; L-Malyl-CoA; L-erythro-3-Methylmalyl-CoA; 2-Methylfumaryl-CoA; N-Formylderivatives; (2S)-Ethylmalonyl-CoA; (2S)-Methylsuccinyl-CoA; (2R)-Ethylmalonyl-CoA; D-Ribulose 1-phosphate

[Modules complete in this genome]
- Glyoxylate cycle (M00012)
- Propanoyl-CoA metabolism, propanoyl-CoA => succinyl-CoA (M00741)
- Glycine cleavage system (M00621)

[Related pathways]
- Glycolysis / Gluconeogenesis; Citrate cycle (TCA cycle); Pentose phosphate pathway; Ascorbate and aldarate metabolism; Fatty acid degradation; Purine metabolism; Alanine, aspartate and glutamate metabolism; Glycine, serine and threonine metabolism; Pyruvate metabolism; Carbon fixation by Calvin cycle; Vitamin B6 metabolism; Nitrogen metabolism
